Adenosylcobalamin biosynthesis in Mucilaginibacter achroorhodeus

Class: Cofactor biosynthesis. Proteins placed by automatic annotation (unreviewed entries).

Sub-pathway: adenosylcobalamin from cob(II)yrinate a,c-diamide
Step 2 of 7: corrinoid adenosyltransferase (EC 2.5.1.17). Genes: FPZ42_00050 (A0A563U8D7)
  2 cob(II)yrinate a,c diamide + reduced [electron-transfer flavoprotein] + 2 ATP = 2 adenosylcob(III)yrinate a,c-diamide + 2 triphosphate + oxidized [electron-transfer flavoprotein] + 3 H(+) [RHEA:11528]
  2 cob(II)alamin + reduced [electron-transfer flavoprotein] + 2 ATP = 2 adenosylcob(III)alamin + 2 triphosphate + oxidized [electron-transfer flavoprotein] + 3 H(+) [RHEA:28671]
